Triacylglycerol biosynthesis in Siccibacter turicensis

Class: Glycerolipid metabolism. Proteins placed by automatic annotation (unreviewed entries).

Member: diacylglycerol O-acyltransferase (EC 2.3.1.20). Genes: C7G83_20245 (A0A2P8VDU4)
  an acyl-CoA + a 1,2-diacyl-sn-glycerol = a triacyl-sn-glycerol + CoA [RHEA:10868]
